L-threonine degradation via propanoate pathway in Caulobacter henricii

Class: Amino-acid degradation. Proteins placed by automatic annotation (unreviewed entries).

Sub-pathway: propanoate from L-threonine
Step 1 of 4: threonine ammonia-lyase (EC 4.3.1.19); L-serine ammonia-lyase (EC 4.3.1.17). Genes: AQ619_17295 (A0A0P0P313)
  L-threonine = 2-oxobutanoate + NH4(+) [RHEA:22108]
  L-serine = pyruvate + NH4(+) [RHEA:19169]
